# Fatty acid degradation - Shewanella carassii
KEGG pathway scaa00071
Organism: Shewanella carassii (Prokaryotes > Bacteria > other Gammaproteobacteria > Shewanella)
Genes are placed on KEGG's reference pathway by orthology. The organism may not use every step.
Only part of this genome's gene assignments is listed here.
Class: Metabolism > Lipid metabolism

## beta-Oxidation (module M00087, complete in this genome)
1) Palmitoyl-CoA => trans-Hexadec-2-enoyl-CoA. Palmitoyl-CoA + FAD <=> trans-Hexadec-2-enoyl-CoA + FADH2 (R01279, EC 1.3.99.-). Catalysed by acyl-CoA dehydrogenase: fadE1 (TUM17387_18670), fadE2 (TUM17387_18880).
2) trans-Hexadec-2-enoyl-CoA <=> (S)-3-Hydroxyhexadecanoyl-CoA. (S)-3-Hydroxyhexadecanoyl-CoA <=> trans-Hexadec-2-enoyl-CoA + H2O (R04738, EC 4.2.1.17). Catalysed by 3-hydroxyacyl-CoA dehydrogenase / enoyl-CoA hydratase / 3-hydroxybutyryl-CoA epimerase: fadJ (TUM17387_24300); 3-hydroxyacyl-CoA dehydrogenase / enoyl-CoA hydratase / 3-hydroxybutyryl-CoA epimerase / enoyl-CoA isomerase: fadB (TUM17387_00140).
3) (S)-3-Hydroxyhexadecanoyl-CoA <=> 3-Oxopalmitoyl-CoA. (S)-3-Hydroxyhexadecanoyl-CoA + NAD+ <=> 3-Oxopalmitoyl-CoA + NADH + H+ (R04737, EC 1.1.1.35). Catalysed by 3-hydroxyacyl-CoA dehydrogenase / enoyl-CoA hydratase / 3-hydroxybutyryl-CoA epimerase: fadJ; 3-hydroxyacyl-CoA dehydrogenase / enoyl-CoA hydratase / 3-hydroxybutyryl-CoA epimerase / enoyl-CoA isomerase: fadB.
4) 3-Oxopalmitoyl-CoA <=> Tetradecanoyl-CoA + Acetyl-CoA. Tetradecanoyl-CoA + Acetyl-CoA <=> CoA + 3-Oxopalmitoyl-CoA (R03991, EC 2.3.1.16). Catalysed by acetyl-CoA acyltransferase: fadA (TUM17387_00130), fadI (TUM17387_24310).
5) Tetradecanoyl-CoA => trans-Tetradec-2-enoyl-CoA. Tetradecanoyl-CoA + FAD <=> trans-Tetradec-2-enoyl-CoA + FADH2 (R03990, EC 1.3.99.-). Catalysed by acyl-CoA dehydrogenase: fadE1, fadE2.
6) trans-Tetradec-2-enoyl-CoA <=> (S)-3-Hydroxytetradecanoyl-CoA. (S)-3-Hydroxytetradecanoyl-CoA <=> trans-Tetradec-2-enoyl-CoA + H2O (R04740, EC 4.2.1.17). Catalysed by 3-hydroxyacyl-CoA dehydrogenase / enoyl-CoA hydratase / 3-hydroxybutyryl-CoA epimerase: fadJ; 3-hydroxyacyl-CoA dehydrogenase / enoyl-CoA hydratase / 3-hydroxybutyryl-CoA epimerase / enoyl-CoA isomerase: fadB.
7) (S)-3-Hydroxytetradecanoyl-CoA <=> 3-Oxotetradecanoyl-CoA. (S)-3-Hydroxytetradecanoyl-CoA + NAD+ <=> 3-Oxotetradecanoyl-CoA + NADH (R04739, EC 1.1.1.35). Catalysed by 3-hydroxyacyl-CoA dehydrogenase / enoyl-CoA hydratase / 3-hydroxybutyryl-CoA epimerase: fadJ; 3-hydroxyacyl-CoA dehydrogenase / enoyl-CoA hydratase / 3-hydroxybutyryl-CoA epimerase / enoyl-CoA isomerase: fadB.
8) 3-Oxotetradecanoyl-CoA <=> Lauroyl-CoA + Acetyl-CoA. Lauroyl-CoA + Acetyl-CoA <=> CoA + 3-Oxotetradecanoyl-CoA (R03858, EC 2.3.1.16). Catalysed by acetyl-CoA acyltransferase: fadA, fadI.
9) Lauroyl-CoA => 2-trans-Dodecenoyl-CoA. Lauroyl-CoA + FAD <=> 2-trans-Dodecenoyl-CoA + FADH2 (R03857, EC 1.3.99.-). Catalysed by acyl-CoA dehydrogenase: fadE1, fadE2.
10) 2-trans-Dodecenoyl-CoA <=> (S)-3-Hydroxydodecanoyl-CoA. (S)-3-Hydroxydodecanoyl-CoA <=> 2-trans-Dodecenoyl-CoA + H2O (R04170, EC 4.2.1.17). Catalysed by 3-hydroxyacyl-CoA dehydrogenase / enoyl-CoA hydratase / 3-hydroxybutyryl-CoA epimerase: fadJ; 3-hydroxyacyl-CoA dehydrogenase / enoyl-CoA hydratase / 3-hydroxybutyryl-CoA epimerase / enoyl-CoA isomerase: fadB.
11) (S)-3-Hydroxydodecanoyl-CoA <=> 3-Oxododecanoyl-CoA. (S)-3-Hydroxydodecanoyl-CoA + NAD+ <=> 3-Oxododecanoyl-CoA + NADH + H+ (R04741, EC 1.1.1.35). Catalysed by 3-hydroxyacyl-CoA dehydrogenase / enoyl-CoA hydratase / 3-hydroxybutyryl-CoA epimerase: fadJ; 3-hydroxyacyl-CoA dehydrogenase / enoyl-CoA hydratase / 3-hydroxybutyryl-CoA epimerase / enoyl-CoA isomerase: fadB.
12) 3-Oxododecanoyl-CoA <=> Decanoyl-CoA + Acetyl-CoA. Decanoyl-CoA + Acetyl-CoA <=> CoA + 3-Oxododecanoyl-CoA (R04742, EC 2.3.1.16). Catalysed by acetyl-CoA acyltransferase: fadA, fadI.
13) Decanoyl-CoA => trans-Dec-2-enoyl-CoA. Decanoyl-CoA + FAD <=> trans-Dec-2-enoyl-CoA + FADH2 (R04754, EC 1.3.99.-). Catalysed by acyl-CoA dehydrogenase: fadE1, fadE2.
14) trans-Dec-2-enoyl-CoA <=> (S)-Hydroxydecanoyl-CoA. (S)-Hydroxydecanoyl-CoA <=> trans-Dec-2-enoyl-CoA + H2O (R04744, EC 4.2.1.17). Catalysed by 3-hydroxyacyl-CoA dehydrogenase / enoyl-CoA hydratase / 3-hydroxybutyryl-CoA epimerase: fadJ; 3-hydroxyacyl-CoA dehydrogenase / enoyl-CoA hydratase / 3-hydroxybutyryl-CoA epimerase / enoyl-CoA isomerase: fadB.
15) (S)-Hydroxydecanoyl-CoA <=> 3-Oxodecanoyl-CoA. Reaction R04743.
16) 3-Oxodecanoyl-CoA <=> Octanoyl-CoA + Acetyl-CoA. Octanoyl-CoA + Acetyl-CoA <=> CoA + 3-Oxodecanoyl-CoA (R03778, EC 2.3.1.16). Catalysed by acetyl-CoA acyltransferase: fadA, fadI.
17) Octanoyl-CoA => trans-Oct-2-enoyl-CoA. Octanoyl-CoA + FAD <=> trans-Oct-2-enoyl-CoA + FADH2 (R03777, EC 1.3.99.-). Catalysed by acyl-CoA dehydrogenase: fadE1, fadE2.
18) trans-Oct-2-enoyl-CoA <=> (S)-3-Hydroxyoctanoyl-CoA. (S)-3-Hydroxyoctanoyl-CoA <=> trans-Oct-2-enoyl-CoA + H2O (R04746, EC 4.2.1.17). Catalysed by 3-hydroxyacyl-CoA dehydrogenase / enoyl-CoA hydratase / 3-hydroxybutyryl-CoA epimerase: fadJ; 3-hydroxyacyl-CoA dehydrogenase / enoyl-CoA hydratase / 3-hydroxybutyryl-CoA epimerase / enoyl-CoA isomerase: fadB.
19) (S)-3-Hydroxyoctanoyl-CoA <=> 3-Oxooctanoyl-CoA. (S)-3-Hydroxyoctanoyl-CoA + NAD+ <=> 3-Oxooctanoyl-CoA + NADH + H+ (R04745, EC 1.1.1.35). Catalysed by 3-hydroxyacyl-CoA dehydrogenase / enoyl-CoA hydratase / 3-hydroxybutyryl-CoA epimerase: fadJ; 3-hydroxyacyl-CoA dehydrogenase / enoyl-CoA hydratase / 3-hydroxybutyryl-CoA epimerase / enoyl-CoA isomerase: fadB.
20) 3-Oxooctanoyl-CoA <=> Hexanoyl-CoA + Acetyl-CoA. Hexanoyl-CoA + Acetyl-CoA <=> CoA + 3-Oxooctanoyl-CoA (R04747, EC 2.3.1.16). Catalysed by acetyl-CoA acyltransferase: fadA, fadI.
21) Hexanoyl-CoA => trans-Hex-2-enoyl-CoA. Hexanoyl-CoA + FAD <=> trans-Hex-2-enoyl-CoA + FADH2 (R04751, EC 1.3.99.-). Catalysed by acyl-CoA dehydrogenase: fadE1, fadE2.
22) trans-Hex-2-enoyl-CoA <=> (S)-Hydroxyhexanoyl-CoA. (S)-Hydroxyhexanoyl-CoA <=> trans-Hex-2-enoyl-CoA + H2O (R04749, EC 4.2.1.17). Catalysed by 3-hydroxyacyl-CoA dehydrogenase / enoyl-CoA hydratase / 3-hydroxybutyryl-CoA epimerase: fadJ; 3-hydroxyacyl-CoA dehydrogenase / enoyl-CoA hydratase / 3-hydroxybutyryl-CoA epimerase / enoyl-CoA isomerase: fadB.
23) (S)-Hydroxyhexanoyl-CoA <=> 3-Oxohexanoyl-CoA. (S)-Hydroxyhexanoyl-CoA + NAD+ <=> 3-Oxohexanoyl-CoA + NADH + H+ (R04748, EC 1.1.1.35). Catalysed by 3-hydroxyacyl-CoA dehydrogenase / enoyl-CoA hydratase / 3-hydroxybutyryl-CoA epimerase: fadJ; 3-hydroxyacyl-CoA dehydrogenase / enoyl-CoA hydratase / 3-hydroxybutyryl-CoA epimerase / enoyl-CoA isomerase: fadB.
24) 3-Oxohexanoyl-CoA <=> Butanoyl-CoA + Acetyl-CoA. Acetyl-CoA + Butanoyl-CoA <=> CoA + 3-Oxohexanoyl-CoA (R01177, EC 2.3.1.16, 2.3.1.9). Catalysed by acetyl-CoA C-acetyltransferase: ivdA (TUM17387_25900); acetyl-CoA acyltransferase: fadA, fadI.
25) Butanoyl-CoA => Crotonoyl-CoA. Butanoyl-CoA + FAD <=> FADH2 + Crotonoyl-CoA (R01175, EC 1.3.99.-). Catalysed by acyl-CoA dehydrogenase: fadE1, fadE2.
26) Crotonoyl-CoA <=> (S)-3-Hydroxybutanoyl-CoA. (S)-3-Hydroxybutanoyl-CoA <=> Crotonoyl-CoA + H2O (R03026, EC 4.2.1.17). Catalysed by 3-hydroxyacyl-CoA dehydrogenase / enoyl-CoA hydratase / 3-hydroxybutyryl-CoA epimerase: fadJ; 3-hydroxyacyl-CoA dehydrogenase / enoyl-CoA hydratase / 3-hydroxybutyryl-CoA epimerase / enoyl-CoA isomerase: fadB.
27) (S)-3-Hydroxybutanoyl-CoA <=> Acetoacetyl-CoA. (S)-3-Hydroxybutanoyl-CoA + NAD+ <=> Acetoacetyl-CoA + NADH + H+ (R01975, EC 1.1.1.35). Catalysed by 3-hydroxyacyl-CoA dehydrogenase / enoyl-CoA hydratase / 3-hydroxybutyryl-CoA epimerase: fadJ; 3-hydroxyacyl-CoA dehydrogenase / enoyl-CoA hydratase / 3-hydroxybutyryl-CoA epimerase / enoyl-CoA isomerase: fadB.
28) Acetoacetyl-CoA <=> Acetyl-CoA. 2 Acetyl-CoA <=> CoA + Acetoacetyl-CoA (R00238, EC 2.3.1.16, 2.3.1.9). Catalysed by acetyl-CoA C-acetyltransferase: ivdA; acetyl-CoA acyltransferase: fadA, fadI.

## Further reactions
Hexadecanoic acid <=> Palmitoyl-CoA. ATP + Hexadecanoic acid + CoA <=> AMP + Palmitoyl-CoA + Diphosphate (R01280, EC 6.2.1.3). Catalysed by long-chain-fatty-acid---CoA ligase: icfE (TUM17387_01050), fadD_1 (TUM17387_18280), fadD_2 (TUM17387_31120), TUM17387_35930.
(S)-3-Hydroxybutanoyl-CoA <=> (R)-3-Hydroxybutanoyl-CoA (R03276, EC 5.1.2.3). Catalysed by 3-hydroxyacyl-CoA dehydrogenase / enoyl-CoA hydratase / 3-hydroxybutyryl-CoA epimerase: fadJ; 3-hydroxyacyl-CoA dehydrogenase / enoyl-CoA hydratase / 3-hydroxybutyryl-CoA epimerase / enoyl-CoA isomerase: fadB.
Glutaryl-CoA => Crotonoyl-CoA. Glutaryl-CoA + FAD <=> FADH2 + Crotonoyl-CoA + CO2 (R02487, EC 1.3.8.6). Catalysed by glutaryl-CoA dehydrogenase: TUM17387_09500.
cis,cis-3,6-Dodecadienoyl-CoA <=> trans,cis-Lauro-2,6-dienoyl-CoA (R04756, EC 5.3.3.8). Catalysed by 3-hydroxyacyl-CoA dehydrogenase / enoyl-CoA hydratase / 3-hydroxybutyryl-CoA epimerase / enoyl-CoA isomerase: fadB.
Primary alcohol <=> Aldehyde. Primary alcohol + NAD+ <=> Aldehyde + NADH + H+ (R00623, EC 1.1.1.1). Catalysed by S-(hydroxymethyl)glutathione dehydrogenase / alcohol dehydrogenase: frmA (TUM17387_23420); acetaldehyde dehydrogenase / alcohol dehydrogenase: adhE (TUM17387_18860); alcohol dehydrogenase: adhB (TUM17387_28350).

## Modules complete in this genome
beta-Oxidation, acyl-CoA synthesis (M00086)
beta-Oxidation (M00087)
